Organism: Hyphomonas neptunium ATCC 15444. Proteins placed by automatic annotation (unreviewed entries).

Sub-pathway: L-ectoine from L-aspartate 4-semialdehyde
Step 1 of 3: diaminobutyrate--2-oxoglutarate transaminase (EC 2.6.1.76). Genes: ectB (HNE_1640, Q0C1P5)
  L-2,4-diaminobutanoate + 2-oxoglutarate = L-aspartate 4-semialdehyde + L-glutamate [RHEA:11160]
Step 2 of 3: diaminobutyrate acetyltransferase (EC 2.3.1.178). Genes: ectA (HNE_1639, Q0C1P6)
  L-2,4-diaminobutanoate + acetyl-CoA = (2S)-4-acetamido-2-aminobutanoate + CoA + H(+) [RHEA:16901]

Pathway: ectoine biosynthesis (amine and polyamine biosynthesis) in Hyphomonas neptunium ATCC 15444.
